# Mannose type O-glycan biosynthesis - Mycobacterium heckeshornense
KEGG pathway mhek00515
Organism: Mycobacterium heckeshornense (Prokaryotes > Bacteria > Actinomycetota > Mycobacterium)
Genes are placed on KEGG's reference pathway by orthology. The organism may not use every step.
Class: Metabolism > Glycan biosynthesis and metabolism

Reactions:
- Dolichyl phosphate D-mannose + [Protein]-L-serine => (Man)1 (Ser/Thr)1. Dolichyl phosphate D-mannose + [Protein]-L-serine <=> Dolichyl phosphate + G13027 (R07620, EC 2.4.1.109). Catalysed by dolichyl-phosphate-mannose-protein mannosyltransferase: pmt (JMUB5695_01229).
